Protein lipoylation via exogenous pathway in Ophiocordyceps polyrhachis-furcata BCC 54312

Class: Protein modification. Proteins placed by automatic annotation (unreviewed entries).

Other members. Genes: L249_3075 (A0A367LRX2)
